AMP biosynthesis via salvage pathway in Halalkalibacter akibai JCM 9157

Class: Purine metabolism. Proteins placed by automatic annotation (unreviewed entries).

Sub-pathway: AMP from ADP
Step 1 of 1: adenylate kinase (EC 2.7.4.3). Genes: adk (JCM9157_2453, W4QTC1)
  AMP + ATP = 2 ADP [RHEA:12973]

Sub-pathway: AMP from adenine
Step 1 of 1: adenine phosphoribosyltransferase (EC 2.4.2.7). Genes: apt (JCM9157_2180, W4QT60)
  AMP + diphosphate = 5-phospho-alpha-D-ribose 1-diphosphate + adenine [RHEA:16609]
